EMBL GEMs Caldalkalibacillus thermarum TA2 A1: Glycerolipid metabolism
Organism: Caldalkalibacillus thermarum TA2 A1
3 reactions and 3 genes.
The model file names no subsystems; reactions are grouped by the subsystem or pathway that their identifiers have in BiGG, VMH, KEGG or MetaCyc, so a group may be only a fragment of its pathway.

1. Alcohol dehydrogenase  glycerol  NADP, EC 1.1.1.72
   D-Glyceraldehyde + H+ + NADPH → Glycerol + NADP+  (cytosol)
   Genes: WP_007503782.1

2. Dihydroxyacetone kinase, EC 2.7.1.29
   ATP + Dihydroxyacetone → ADP + Dihydroxyacetone phosphate + H+  (cytosol)
   Genes: WP_042684321.1

3. D-Glyceraldehyde dehydrogenase, EC 1.2.1.3
   D-Glyceraldehyde + H2O + NAD+ → (R)-Glycerate + 2 H+ + NADH  (cytosol)
   Genes: WP_007505866.1